A KEGG organism pathway
Organism: Sarcophilus harrisii (Tasmanian devil) (Eukaryotes > Animals > Mammals > other Metatheria)
Genes are placed on KEGG's reference pathway by orthology. The organism may not use every step.

## Interactions and regulation (reference wiring, genes placed by orthology)
- Key: -> activation, -| inhibition, => induced expression, =| repressed expression, --- binding, -+- dissociation, ..> indirect effect, -/- lost interaction, ... state change.
- HRAS group (HRAS, KRAS, NRAS, MRAS, RRAS, RRAS2, 100929168 [HRAS], 100927252 [KRAS], 100929426 [KRAS]) -> RAF1
- RAF1 -> RELA (phosphorylation)
- RELA --- RELB
- the complex of RELA + RELB => IL12A/IL12B; IL1B
- Calcium cation -> CALM1 group (CALM1, CALM2, CALM3, CALML4, 105750699 [CALM], 116419081 [CALM], 116423459 [CALM], 116423460 [CALM])
- CALM1 group -> PPP3CB group (PPP3CB, PPP3CC, PPP3CA, PPP3R1)
- PPP3CB group -> NFATC1 group (NFATC1, NFATC2, NFATC3, NFATC4) (dephosphorylation)
- PYCARD/PYDC1 -> 100935043 [CASP1]
- RELB --- NFKB2
- NFATC1 group => 100935068 [IL2]; IL10; EGR2/EGR3; PTGS2
- D-Mannose -> CD209
- FCER1G --- SYK
- SYK -> CARD9
- CARD9 --- BCL10
- BCL10 --- MALT1
- CBLB -| SYK (ubiquitination)
- SYK -> PLCG2
- SYK --- PTPN11/100915682 [PTPN11]
- SYK -> MAP3K14 (phosphorylation, indirect effect)
- PLCG2 -> D-myo-Inositol 1,4,5-trisphosphate; Diacylglycerol
- D-myo-Inositol 1,4,5-trisphosphate -> ITPR1/ITPR2/ITPR3
- MAP3K14 -> CHUK (phosphorylation)
- CHUK -> NFKB2 (phosphorylation)
- PRKCD -> MAPK3/MAPK1
- PRKCD -> CARD9 (phosphorylation)
- MAPK3/MAPK1 -> Hydrogen peroxide/Hydroxyl radical (indirect effect)
- the complex of CARD9 + BCL10 + MALT1 -> the complex of IKBKG + CHUK/IKBKB; MAPK12 group (MAPK12, MAPK11, MAPK14, MAPK13); MAPK8/MAPK10/MAPK9; MAPK3/MAPK1
- MAPK3/MAPK1 -> JUN (phosphorylation)
- MAPK8/MAPK10/MAPK9 -> JUN (phosphorylation)
- MAPK12 group -> JUN (phosphorylation)
- the complex of IKBKG + CHUK/IKBKB phosphorylates NFKBIA
- NFKBIA -+- the complex of NFKB1 + RELA
- the complex of CARD9 + BCL10 + MALT1 -> CASP8; the complex of IKBKG + CHUK/IKBKB; MAPK12 group; MAPK8/MAPK10/MAPK9; MAPK3/MAPK1
- CASP8 --- PYCARD/PYDC1
- the complex of IKBKG + CHUK/IKBKB phosphorylates NFKBIA
- NFKBIA -+- the complex of NFKB1 + RELA
- IKBKG --- CHUK/IKBKB
- RELA --- NFKB1
- JUN => IL12A/IL12B
- the complex of NFKB1 + RELA => IL1B; TNF; IL6; IL12A/IL12B; IL10; IL23A
- L-Fucose -> CD209
- ARHGEF12 -> HRAS group; RHOA
- RHOA -> PAK1 (indirect effect)
- PAK1 -> RAF1 (phosphorylation)
- RAF1 --- KSR1; PLK3
- IKBKE -> STAT1 (phosphorylation)
- IKBKE -| CYLD (phosphorylation)
- SRC -> RAF1 (phosphorylation)
- the complex of NFKB1 + RELA => IL6; IL10; IL12A/IL12B
- IRF9 --- STAT1
- STAT1 --- STAT2
- the complex of NFKB1 + RELA => IL6; IL23A; IL1B; TNF
- the complex of STAT2 + STAT1 + IRF9 => IL17D
- Mycobacterial trehalose dimycolate -> CLEC4E
- CLEC4E --- FCER1G
- D-Mannose -> CLEC4E
- the complex of CARD9 + BCL10 + MALT1 -> the complex of IKBKG + CHUK/IKBKB
- the complex of CARD9 + BCL10 + MALT1 -> PIK3CB group (PIK3CB, PIK3CA, PIK3CD, PIK3R2, PIK3R1, PIK3R3) (indirect effect)
- PIK3CB group -> AKT1/AKT3/AKT2 (indirect effect)
- AKT1/AKT3/AKT2 -> MDM2/100920321 [MDM2] (phosphorylation)
- the complex of IKBKG + CHUK/IKBKB phosphorylates NFKBIA
- NFKBIA -+- the complex of NFKB1 + RELA
- MDM2/100920321 [MDM2] --- IRF1
- NFKB1 => IL10; CCL17; CCL22
- NFKB1 =| IL6; IL12A/IL12B; IL23A
- the complex of MDM2/100920321 [MDM2] + IRF1 =| IL12A/IL12B
- Rhodocytin -> 100931680 [CLEC1B]
- 100931680 [CLEC1B] --- SYK
- the complex of CARD9 + BCL10 + MALT1 -> the complex of IKBKG + CHUK/IKBKB
- NFKB1 --- RELA
- the complex of NFKB1 + RELA => IL6; IL23A; IL12A/IL12B; IL1B
- NFATC1 group => IL17D

## Genes
- 100929168: ras-like protein [K02833]
- HRAS (116419913): GTPase HRas [K02833]
- KRAS (100915526): GTPase KRas isoform X1 [K07827]
- 100927252: ras-related protein Rab-26-like [K07827]
- 100929426: ras protein let-60-like [K07827]
- NRAS (100928986): GTPase NRas [K07828]
- MRAS (100926472): ras-related protein M-Ras [K07831]
- RRAS (100925964): LOW QUALITY PROTEIN: ras-related protein R-Ras [K07829]
- RRAS2 (100935072): ras-related protein R-Ras2 [K07830]
- RAF1 (100935202): RAF proto-oncogene serine/threonine-protein kinase isoform X2 [K04366; EC 2.7.11.1]
- RELA (100932473): transcription factor p65 [K04735]
- RELB (100921426): transcription factor RelB isoform X1 [K09253]
- IL12A (100914201): interleukin-12 subunit alpha [K05406]
- IL12B (100932486): interleukin-12 subunit beta [K05425]
- IL1B (100922350): interleukin-1 beta [K04519]
- SYK (100932859): tyrosine-protein kinase SYK isoform X1 [K05855; EC 2.7.10.2]
- PTPN11 (100930062): tyrosine-protein phosphatase non-receptor type 11 isoform X1 [K07293; EC 3.1.3.48]
- 100915682: LOW QUALITY PROTEIN: tyrosine-protein phosphatase non-receptor type 11 [K07293; EC 3.1.3.48]
- MAP3K14 (100918124): mitogen-activated protein kinase kinase kinase 14 [K04466; EC 2.7.11.25]
- CHUK (100913624): inhibitor of nuclear factor kappa-B kinase subunit alpha isoform X1 [K04467; EC 2.7.11.10]
- NFKB2 (100923463): nuclear factor NF-kappa-B p100 subunit [K04469]
- PLCG2 (100919206): 1-phosphatidylinositol 4,5-bisphosphate phosphodiesterase gamma-2 isoform X2 [K05859; EC 3.1.4.11]
- ITPR1 (100918532): inositol 1,4,5-trisphosphate receptor type 1 isoform X7 [K04958]
- ITPR2 (100921270): inositol 1,4,5-trisphosphate receptor type 2 [K04959]
- ITPR3 (100916996): inositol 1,4,5-trisphosphate receptor type 3 isoform X2 [K04960]
- CALM1 (100929017): calmodulin-1 isoform X2 [K02183]
- CALM2 (100920429): calmodulin-2 [K02183]
- 105750699: calmodulin-A [K02183]
- CALM3 (100935134): calmodulin-3 isoform X1 [K02183]
- CALML4 (100925046): calmodulin-like protein 4 [K02183]
- 116419081: calmodulin [K02183]
- 116423459: calmodulin-like [K02183]
- 116423460: calmodulin-like [K02183]
- PPP3CB (100917281): serine/threonine-protein phosphatase 2B catalytic subunit beta isoform isoform X1 [K04348; EC 3.1.3.16]
- PPP3CC (100915297): serine/threonine-protein phosphatase 2B catalytic subunit gamma isoform isoform X2 [K04348; EC 3.1.3.16]
- PPP3CA (100918408): serine/threonine-protein phosphatase 2B catalytic subunit alpha isoform isoform X1 [K04348; EC 3.1.3.16]
- PPP3R1 (100918689): calcineurin subunit B type 1 isoform X2 [K06268]
- NFATC1 (100926364): nuclear factor of activated T-cells, cytoplasmic 1 isoform X1 [K04446]
- NFATC2 (100920251): nuclear factor of activated T-cells, cytoplasmic 2 isoform X2 [K17332]
- NFATC3 (100917473): nuclear factor of activated T-cells, cytoplasmic 3 isoform X1 [K17333]
- NFATC4 (100920502): nuclear factor of activated T-cells, cytoplasmic 4 [K17334]
- 100935068: uncharacterized LOC100935068 precursor [K05429]
- IL10 (100917955): LOW QUALITY PROTEIN: interleukin-10 [K05443]
- EGR2 (100923372): E3 SUMO-protein ligase EGR2 [K12496]
- EGR3 (100916604): early growth response protein 3 isoform X1 [K12497]
- PTGS2 (100926756): prostaglandin G/H synthase 2 [K11987; EC 1.14.99.1]
- PRKCD (100925245): protein kinase C delta type [K06068; EC 2.7.11.13]
- MAPK3 (100934330): mitogen-activated protein kinase 3 [K04371; EC 2.7.11.24]
- MAPK1 (100913231): mitogen-activated protein kinase 1 isoform X1 [K04371; EC 2.7.11.24]
- PYCARD (100925851): apoptosis-associated speck-like protein containing a CARD [K12799]
- PYDC1 (105749479): pyrin domain-containing protein 1 [K12799]
- 100935043: caspase-1 isoform X1 [K01370; EC 3.4.22.36]
- CARD9 (100931004): caspase recruitment domain-containing protein 9 [K12794]
- BCL10 (100914569): B-cell lymphoma/leukemia 10 [K07368]
- MALT1 (100924978): mucosa-associated lymphoid tissue lymphoma translocation protein 1 isoform X1 [K07369; EC 3.4.22.-]
- CASP8 (100931580): caspase-8 [K04398; EC 3.4.22.61]
- IKBKG (100926701): NF-kappa-B essential modulator isoform X3 [K07210]
- IKBKB (100928932): inhibitor of nuclear factor kappa-B kinase subunit beta isoform X1 [K07209; EC 2.7.11.10]
- NFKBIA (100919027): LOW QUALITY PROTEIN: NF-kappa-B inhibitor alpha [K04734]
- NFKB1 (100917619): nuclear factor NF-kappa-B p105 subunit isoform X1 [K02580]
- TNF (100921875): tumor necrosis factor [K03156]
- IL6 (105750762): interleukin-6 [K05405]
- IL23A (100933427): interleukin-23 subunit alpha [K05426]
- MAPK12 (100928729): mitogen-activated protein kinase 12 isoform X1 [K04441; EC 2.7.11.24]
- MAPK11 (100928990): LOW QUALITY PROTEIN: mitogen-activated protein kinase 11 [K04441; EC 2.7.11.24]
- MAPK14 (100925013): mitogen-activated protein kinase 14 isoform X2 [K04441; EC 2.7.11.24]
- MAPK13 (100925447): mitogen-activated protein kinase 13 [K04441; EC 2.7.11.24]
- MAPK8 (100930815): mitogen-activated protein kinase 8 isoform X1 [K04440; EC 2.7.11.24]
- MAPK10 (100928480): mitogen-activated protein kinase 10 isoform X1 [K04440; EC 2.7.11.24]
- MAPK9 (100924267): mitogen-activated protein kinase 9 isoform X1 [K04440; EC 2.7.11.24]
- JUN (116423739): transcription factor AP-1 [K04448]
- CBLB (100913401): E3 ubiquitin-protein ligase CBL-B isoform X2 [K22517; EC 2.3.2.27]
- FCER1G (100923264): high affinity immunoglobulin epsilon receptor subunit gamma [K07983]
- CD209 (100927143): CD209 antigen [K06563]
- ARHGEF12 (100913854): rho guanine nucleotide exchange factor 12 isoform X1 [K07532]
- RHOA (100921931): transforming protein RhoA [K04513]
- PAK1 (100928883): serine/threonine-protein kinase PAK 1 [K04409; EC 2.7.11.1]
- KSR1 (100927277): kinase suppressor of Ras 1 isoform X1 [K14958]
- PLK3 (100917173): serine/threonine-protein kinase PLK3 isoform X1 [K08862; EC 2.7.11.21]
- SRC (100926529): proto-oncogene tyrosine-protein kinase Src isoform X3 [K05704; EC 2.7.10.2]
- IKBKE (100934784): inhibitor of nuclear factor kappa-B kinase subunit epsilon isoform X1 [K07211; EC 2.7.11.10]
- STAT1 (105749862): signal transducer and activator of transcription 1-alpha/beta [K11220]
- IRF9 (100916853): interferon regulatory factor 9 isoform X3 [K04693]
- STAT2 (100933167): signal transducer and activator of transcription 2 isoform X1 [K11221]
- IL17D (100918625): interleukin-17D [K05492]
- CYLD (100931361): ubiquitin carboxyl-terminal hydrolase CYLD isoform X1 [K08601; EC 3.4.19.12]
- CCL17 (100922264): LOW QUALITY PROTEIN: C-C motif chemokine 17 [K21083]
- CCL22 (100921741): C-C motif chemokine 22 [K21095]
- MAPKAPK2 (100917693): MAP kinase-activated protein kinase 2 [K04443; EC 2.7.11.1]
- CLEC4E (100919706): C-type lectin domain family 4 member E [K10059]
- PIK3CB (100929811): phosphatidylinositol 4,5-bisphosphate 3-kinase catalytic subunit beta isoform [K00922; EC 2.7.1.153]
- PIK3CA (100932099): phosphatidylinositol 4,5-bisphosphate 3-kinase catalytic subunit alpha isoform [K00922; EC 2.7.1.153]
- PIK3CD (105749979): phosphatidylinositol 4,5-bisphosphate 3-kinase catalytic subunit delta isoform [K00922; EC 2.7.1.153]
- PIK3R2 (100926892): phosphatidylinositol 3-kinase regulatory subunit beta [K02649]
- PIK3R1 (100924976): phosphatidylinositol 3-kinase regulatory subunit alpha isoform X2 [K02649]
- PIK3R3 (100935230): phosphatidylinositol 3-kinase regulatory subunit gamma isoform X1 [K02649]
- AKT1 (100917987): RAC-alpha serine/threonine-protein kinase [K04456; EC 2.7.11.1]
- AKT3 (100913262): RAC-gamma serine/threonine-protein kinase [K04456; EC 2.7.11.1]
- AKT2 (100925440): RAC-beta serine/threonine-protein kinase [K04456; EC 2.7.11.1]
- MDM2 (100919874): E3 ubiquitin-protein ligase Mdm2 isoform X1 [K06643; EC 2.3.2.27]
- 100920321: E3 ubiquitin-protein ligase Mdm2-like isoform X1 [K06643; EC 2.3.2.27]
- IRF1 (100933610): interferon regulatory factor 1 [K09444]
- 100931680: C-type lectin domain family 1 member B [K10070]

## Compounds on the reference map, across all species
Hydrogen peroxide; Calcium cation; D-Mannose; Diacylglycerol; Prostaglandin E2; 1,3-beta-D-Glucan; L-Fucose; D-myo-Inositol 1,4,5-trisphosphate; Hydroxyl radical; Mycobacterial trehalose dimycolate; Rhodocytin; Mannose-capped lipoarabinomannan

Name of this pathway: C-type lectin receptor signaling pathway - Sarcophilus harrisii (Tasmanian devil)
KEGG pathway shr04625
Class: Organismal Systems > Immune system

C-type lectin receptors (CLRs) are a large superfamily of proteins characterized by the presence of one or more C-type lectin-like domains (CTLDs). CLRs function as pattern-recognition receptors (PRRs) for pathogen-derived ligands in dendric cells, macrophages, neutrophils, etc., such as Dectin-1 and Dectin-2 for recognition of fungi-derived B-glucan and high mannose-type carbohydrates. Upon ligand binding, CLRs stimulate intracellular signaling cascades that induce the production of inflammatory cytokines and chemokines, consequently triggering innate and adaptive immunity to pathogens.

## Related pathways
- Th1 and Th2 cell differentiation; Th17 cell differentiation
